# RNA biosynthesis > transcriptional regulation > transcription factor (Trihelix)

Organism: Oryza sativa ssp. japonica
Source: MapMan bin assignment (PLAZA 5.0)

Genes assigned to this bin (15):
- LOC4330152 (trihelix transcription factor GTL1)
- LOC4337690 (trihelix transcription factor GT-3b)
- LOC4345874 (trihelix transcription factor ASIL2)
- LOC4347833 (trihelix transcription factor ENAP1)
- LOC4349408 (trihelix transcription factor ENAP1)
- LOC4335961 (trihelix transcription factor ENAP2)
- LOC4330441 (trihelix transcription factor GT-3b)
- LOC4324693 (trihelix transcription factor ENAP1)
- LOC4336214 (trihelix transcription factor GT-4)
- Os04g0602300
- LOC4329700 (trihelix transcription factor ENAP1)
- LOC4339599 (trihelix transcription factor ENAP2)
- LOC4325908 (trihelix transcription factor ENAP2)
- LOC4336540 (trihelix transcription factor GTL1)
- LOC4328005 (trihelix transcription factor GTL1)

Identifier: 15.5.20
Parent bin: RNA biosynthesis > transcriptional regulation
